8030 (GEMsforTrophicLevels): Pool reactions (part 2 of 2)
Organism: Salmo salar
49 reactions and 35 genes.

- 0.0005 1-acylglycerol-3P-10,13,16,19-doco + 0.0005 1-acylglycerol-3P-10,13,16-docosa + 0.0005 1-acylglycerol-3P-10-heptade + 0.0005 1-acylglycerol-3P-11,14,17-eico + 0.0005 1-acylglycerol-3P-11,14-eicosa + 0.0005 1-acylglycerol-3P-11-docose + 0.0005 1-acylglycerol-3P-11-eico + 0.0005 1-acylglycerol-3P-12,15,18,21-tetra + 0.0005 1-acylglycerol-3P-13,16,19-doco + 0.0005 1-acylglycerol-3P-13,16-docosa + 0.0005 1-acylglycerol-3P-13-docose + 0.0005 1-acylglycerol-3P-13-eicose + 0.0005 1-acylglycerol-3P-13-octade + 0.0005 1-acylglycerol-3P-15-tetra + 0.0931 1-acylglycerol-3P-4,7,10,13,16,19-doco + 0.0055 1-acylglycerol-3P-4,7,10,13,16-docosa + 0.0286 1-acylglycerol-3P-5,8,11,14,17-eico + 0.0005 1-acylglycerol-3P-5,8,11-eico + 0.0005 1-acylglycerol-3P-5-tetrade + 0.0005 1-acylglycerol-3P-6,9,12,15,18,21-tetra + 0.0005 1-acylglycerol-3P-6,9,12,15,18-tetraco + 0.0025 1-acylglycerol-3P-6,9,12,15-octa + 0.0005 1-acylglycerol-3P-6,9-octa + 0.0329 1-acylglycerol-3P-7,10,13,16,19-docosa + 0.0043 1-acylglycerol-3P-7,10,13,16-docosa + 0.0058 1-acylglycerol-3P-7-hexade + 0.0005 1-acylglycerol-3P-7-octade + 0.0005 1-acylglycerol-3P-7-tetrade + 0.0174 1-acylglycerol-3P-8,11,14,17-eico + 0.0005 1-acylglycerol-3P-8,11-eico + 0.0005 1-acylglycerol-3P-9,12,15,18,21-tetra + 0.0005 1-acylglycerol-3P-9,12,15,18-tetraco + 0.0005 1-acylglycerol-3P-9-eicose + 0.0005 1-acylglycerol-3P-9-heptade + 0.0005 1-acylglycerol-3P-9-octade + 0.0005 1-acylglycerol-3P-9-tetrade + 0.2005 1-acylglycerol-3P-arach + 0.0131 1-acylglycerol-3P-cis-vac + 0.0089 1-acylglycerol-3P-dihomo-gamma + 0.0005 1-acylglycerol-3P-docosa + 0.0005 1-acylglycerol-3P-eico + 0.0011 1-acylglycerol-3P-gamma-lin + 0.0005 1-acylglycerol-3P-heneico + 0.0005 1-acylglycerol-3P-heptade + 0.0005 1-acylglycerol-3P-hexacosa + 0.0005 1-acylglycerol-3P-hexecose + 0.0005 1-acylglycerol-3P-laur + 0.0177 1-acylglycerol-3P-lin + 0.0035 1-acylglycerol-3P-linolen + 0.0055 1-acylglycerol-3P-myrist + 0.0005 1-acylglycerol-3P-nanode + 0.0323 1-acylglycerol-3P-ol + 0.0337 1-acylglycerol-3P-palm + 0.0005 1-acylglycerol-3P-palmn + 0.0005 1-acylglycerol-3P-pentade + 0.4731 1-acylglycerol-3P-stea + 0.0005 1-acylglycerol-3P-tetraco + 0.0005 1-acylglycerol-3P-trico + 0.0005 1-acylglycerol-3P-tridec => 1-acylglycerol-3P-LD-PS pool (liver tissue) in the cytosol. HMR_0558, no gene assigned. PMID 16137926.
- 0.0005 1-acylglycerol-3P-10,13,16,19-doco + 0.0005 1-acylglycerol-3P-10,13,16-docosa + 0.0005 1-acylglycerol-3P-10-heptade + 0.0005 1-acylglycerol-3P-11,14,17-eico + 0.0005 1-acylglycerol-3P-11,14-eicosa + 0.0005 1-acylglycerol-3P-11-docose + 0.0005 1-acylglycerol-3P-11-eico + 0.0005 1-acylglycerol-3P-12,15,18,21-tetra + 0.0005 1-acylglycerol-3P-13,16,19-doco + 0.0005 1-acylglycerol-3P-13,16-docosa + 0.0005 1-acylglycerol-3P-13-docose + 0.0005 1-acylglycerol-3P-13-eicose + 0.0005 1-acylglycerol-3P-13-octade + 0.0005 1-acylglycerol-3P-15-tetra + 0.0269 1-acylglycerol-3P-4,7,10,13,16,19-doco + 0.0124 1-acylglycerol-3P-4,7,10,13,16-docosa + 0.0043 1-acylglycerol-3P-5,8,11,14,17-eico + 0.0005 1-acylglycerol-3P-5,8,11-eico + 0.0005 1-acylglycerol-3P-5-tetrade + 0.0005 1-acylglycerol-3P-6,9,12,15,18,21-tetra + 0.0005 1-acylglycerol-3P-6,9,12,15,18-tetraco + 0.0027 1-acylglycerol-3P-6,9,12,15-octa + 0.0005 1-acylglycerol-3P-6,9-octa + 0.0101 1-acylglycerol-3P-7,10,13,16,19-docosa + 0.0031 1-acylglycerol-3P-7,10,13,16-docosa + 0.0053 1-acylglycerol-3P-7-hexade + 0.0005 1-acylglycerol-3P-7-octade + 0.0005 1-acylglycerol-3P-7-tetrade + 0.0179 1-acylglycerol-3P-8,11,14,17-eico + 0.0005 1-acylglycerol-3P-8,11-eico + 0.0005 1-acylglycerol-3P-9,12,15,18,21-tetra + 0.0005 1-acylglycerol-3P-9,12,15,18-tetraco + 0.0005 1-acylglycerol-3P-9-eicose + 0.0005 1-acylglycerol-3P-9-heptade + 0.0005 1-acylglycerol-3P-9-octade + 0.0005 1-acylglycerol-3P-9-tetrade + 0.2118 1-acylglycerol-3P-arach + 0.0266 1-acylglycerol-3P-cis-vac + 0.0228 1-acylglycerol-3P-dihomo-gamma + 0.0005 1-acylglycerol-3P-docosa + 0.0005 1-acylglycerol-3P-eico + 0.0012 1-acylglycerol-3P-gamma-lin + 0.0005 1-acylglycerol-3P-heneico + 0.0005 1-acylglycerol-3P-heptade + 0.0005 1-acylglycerol-3P-hexacosa + 0.0005 1-acylglycerol-3P-hexecose + 0.0005 1-acylglycerol-3P-laur + 0.0678 1-acylglycerol-3P-lin + 0.0019 1-acylglycerol-3P-linolen + 0.0056 1-acylglycerol-3P-myrist + 0.0005 1-acylglycerol-3P-nanode + 0.136 1-acylglycerol-3P-ol + 0.0678 1-acylglycerol-3P-palm + 0.0005 1-acylglycerol-3P-palmn + 0.0005 1-acylglycerol-3P-pentade + 0.3553 1-acylglycerol-3P-stea + 0.0005 1-acylglycerol-3P-tetraco + 0.0005 1-acylglycerol-3P-trico + 0.0005 1-acylglycerol-3P-tridec => 1-acylglycerol-3P-LD-PI pool (liver tissue) in the cytosol. HMR_0559, no gene assigned. PMID 16137927.
- 0.002 1-acylglycerol-3P-10,13,16,19-doco + 0.002 1-acylglycerol-3P-10,13,16-docosa + 0.002 1-acylglycerol-3P-10-heptade + 0.002 1-acylglycerol-3P-11,14,17-eico + 0.002 1-acylglycerol-3P-11,14-eicosa + 0.002 1-acylglycerol-3P-11-docose + 0.002 1-acylglycerol-3P-11-eico + 0.002 1-acylglycerol-3P-12,15,18,21-tetra + 0.002 1-acylglycerol-3P-13,16,19-doco + 0.002 1-acylglycerol-3P-13,16-docosa + 0.002 1-acylglycerol-3P-13-docose + 0.002 1-acylglycerol-3P-13-eicose + 0.002 1-acylglycerol-3P-13-octade + 0.002 1-acylglycerol-3P-15-tetra + 0.003 1-acylglycerol-3P-4,7,10,13,16,19-doco + 0.002 1-acylglycerol-3P-4,7,10,13,16-docosa + 0.0068 1-acylglycerol-3P-5,8,11,14,17-eico + 0.002 1-acylglycerol-3P-5,8,11-eico + 0.002 1-acylglycerol-3P-5-tetrade + 0.002 1-acylglycerol-3P-6,9,12,15,18,21-tetra + 0.002 1-acylglycerol-3P-6,9,12,15,18-tetraco + 0.002 1-acylglycerol-3P-6,9,12,15-octa + 0.002 1-acylglycerol-3P-6,9-octa + 0.002 1-acylglycerol-3P-7,10,13,16,19-docosa + 0.002 1-acylglycerol-3P-7,10,13,16-docosa + 0.0358 1-acylglycerol-3P-7-hexade + 0.002 1-acylglycerol-3P-7-octade + 0.002 1-acylglycerol-3P-7-tetrade + 0.002 1-acylglycerol-3P-8,11,14,17-eico + 0.002 1-acylglycerol-3P-8,11-eico + 0.002 1-acylglycerol-3P-9,12,15,18,21-tetra + 0.002 1-acylglycerol-3P-9,12,15,18-tetraco + 0.002 1-acylglycerol-3P-9-eicose + 0.002 1-acylglycerol-3P-9-heptade + 0.002 1-acylglycerol-3P-9-octade + 0.002 1-acylglycerol-3P-9-tetrade + 0.0136 1-acylglycerol-3P-arach + 0.0453 1-acylglycerol-3P-cis-vac + 0.002 1-acylglycerol-3P-dihomo-gamma + 0.002 1-acylglycerol-3P-docosa + 0.002 1-acylglycerol-3P-eico + 0.002 1-acylglycerol-3P-gamma-lin + 0.002 1-acylglycerol-3P-heneico + 0.002 1-acylglycerol-3P-heptade + 0.002 1-acylglycerol-3P-hexacosa + 0.002 1-acylglycerol-3P-hexecose + 0.002 1-acylglycerol-3P-laur + 0.025 1-acylglycerol-3P-lin + 0.0075 1-acylglycerol-3P-linolen + 0.011 1-acylglycerol-3P-myrist + 0.002 1-acylglycerol-3P-nanode + 0.061 1-acylglycerol-3P-ol + 0.557 1-acylglycerol-3P-palm + 0.002 1-acylglycerol-3P-palmn + 0.002 1-acylglycerol-3P-pentade + 0.138 1-acylglycerol-3P-stea + 0.002 1-acylglycerol-3P-tetraco + 0.002 1-acylglycerol-3P-trico + 0.002 1-acylglycerol-3P-tridec => 1-acylglycerol-3P-LD-SM pool (liver tissue) in the cytosol. HMR_0560, no gene assigned. PMID 16137928.
- 0.0001 1-acylglycerol-3P-10,13,16,19-doco + 0.0001 1-acylglycerol-3P-10,13,16-docosa + 0.0001 1-acylglycerol-3P-10-heptade + 0.0001 1-acylglycerol-3P-11,14,17-eico + 0.0001 1-acylglycerol-3P-11,14-eicosa + 0.0001 1-acylglycerol-3P-11-docose + 0.0001 1-acylglycerol-3P-11-eico + 0.0001 1-acylglycerol-3P-12,15,18,21-tetra + 0.0001 1-acylglycerol-3P-13,16,19-doco + 0.0001 1-acylglycerol-3P-13,16-docosa + 0.0001 1-acylglycerol-3P-13-docose + 0.0001 1-acylglycerol-3P-13-eicose + 0.0001 1-acylglycerol-3P-13-octade + 0.0001 1-acylglycerol-3P-15-tetra + 0.0081 1-acylglycerol-3P-4,7,10,13,16,19-doco + 0.0016 1-acylglycerol-3P-4,7,10,13,16-docosa + 0.0003 1-acylglycerol-3P-5,8,11,14,17-eico + 0.0001 1-acylglycerol-3P-5,8,11-eico + 0.0001 1-acylglycerol-3P-5-tetrade + 0.0001 1-acylglycerol-3P-6,9,12,15,18,21-tetra + 0.0001 1-acylglycerol-3P-6,9,12,15,18-tetraco + 0.0025 1-acylglycerol-3P-6,9,12,15-octa + 0.0001 1-acylglycerol-3P-6,9-octa + 0.0018 1-acylglycerol-3P-7,10,13,16,19-docosa + 0.0032 1-acylglycerol-3P-7,10,13,16-docosa + 0.0229 1-acylglycerol-3P-7-hexade + 0.0001 1-acylglycerol-3P-7-octade + 0.0001 1-acylglycerol-3P-7-tetrade + 0.0001 1-acylglycerol-3P-8,11,14,17-eico + 0.0001 1-acylglycerol-3P-8,11-eico + 0.0001 1-acylglycerol-3P-9,12,15,18,21-tetra + 0.0001 1-acylglycerol-3P-9,12,15,18-tetraco + 0.0001 1-acylglycerol-3P-9-eicose + 0.0001 1-acylglycerol-3P-9-heptade + 0.0001 1-acylglycerol-3P-9-octade + 0.0001 1-acylglycerol-3P-9-tetrade + 0.0521 1-acylglycerol-3P-arach + 0.0217 1-acylglycerol-3P-cis-vac + 0.0023 1-acylglycerol-3P-dihomo-gamma + 0.0001 1-acylglycerol-3P-docosa + 0.0001 1-acylglycerol-3P-eico + 0.003 1-acylglycerol-3P-gamma-lin + 0.0001 1-acylglycerol-3P-heneico + 0.0001 1-acylglycerol-3P-heptade + 0.0001 1-acylglycerol-3P-hexacosa + 0.0001 1-acylglycerol-3P-hexecose + 0.0001 1-acylglycerol-3P-laur + 0.281 1-acylglycerol-3P-lin + 0.0119 1-acylglycerol-3P-linolen + 0.0024 1-acylglycerol-3P-myrist + 0.0001 1-acylglycerol-3P-nanode + 0.4226 1-acylglycerol-3P-ol + 0.12 1-acylglycerol-3P-palm + 0.0001 1-acylglycerol-3P-palmn + 0.0001 1-acylglycerol-3P-pentade + 0.0384 1-acylglycerol-3P-stea + 0.0001 1-acylglycerol-3P-tetraco + 0.0001 1-acylglycerol-3P-trico + 0.0001 1-acylglycerol-3P-tridec => 1-acylglycerol-3P-bile-PC pool in the cytosol. HMR_0561, no gene assigned. PMID 3111757.
- acyl-CoA pool <=> 0.0004 (10Z)-heptadecenoyl-CoA + 0.0004 (11Z)-docosenoyl-CoA + 0.0004 (11Z)-eicosenoyl-CoA + 0.0004 (11Z,14Z)-eicosadienoyl-CoA + 0.0004 (11Z,14Z,17Z)-eicosatrienoyl-CoA + 0.0004 (13Z)-docosenoyl-CoA + 0.0004 (13Z)-eicosenoyl-CoA + 0.0004 (13Z)-octadecenoyl-CoA + 0.0004 (13Z,16Z)-docosadienoyl-CoA + 0.0004 (15Z)-tetracosenoyl-CoA + 0.0038 (4Z,7Z,10Z,13Z,16Z)-docosapentaenoyl-CoA + 0.0278 (4Z,7Z,10Z,13Z,16Z,19Z)-docosahexaenoyl-CoA + 0.0004 (5Z,8Z,11Z)-eicosatrienoyl-CoA + 0.0116 (5Z,8Z,11Z,14Z,17Z)-eicosapentaenoyl-CoA + 0.0004 (6Z,9Z)-octadecadienoyl-CoA + 0.0025 (6Z,9Z,12Z,15Z)-octadecatetraenoyl-CoA + 0.0004 (6Z,9Z,12Z,15Z,18Z)-tetracosapentaenoyl-CoA + 0.0004 (6Z,9Z,12Z,15Z,18Z,21Z)-tetracosahexaenoyl-CoA + 0.0004 (7Z)-octadecenoyl-CoA + 0.0004 (7Z)-tetradecenoyl-CoA + 0.0014 (7Z,10Z,13Z,16Z)-docosatetraenoyl-CoA + 0.0059 (7Z,10Z,13Z,16Z,19Z)-docosapentaenoyl-CoA + 0.0004 (8Z,11Z)-eicosadienoyl-CoA + 0.0115 (8Z,11Z,14Z,17Z)-eicosatetraenoyl-CoA + 0.0004 (9E)-octadecenoyl-CoA + 0.0004 (9E)-tetradecenoyl-CoA + 0.0004 (9Z,12Z,15Z,18Z)-tetracosatetraenoyl-CoA + 0.0004 (9Z,12Z,15Z,18Z,21Z)-tetracosapentaenoyl-CoA + 0.0004 10,13,16,19-docosatetraenoyl-CoA + 0.0004 10,13,16-docosatrienoyl-CoA + 0.0004 12,15,18,21-tetracosatetraenoyl-CoA + 0.0004 13,16,19-docosatrienoyl-CoA + 0.0004 5-tetradecenoyl-CoA + 0.0004 7-hexadecenoyl-CoA + 0.0004 9-eicosenoyl-CoA + 0.0004 9-heptadecenoyl-CoA + 0.1083 arachidonyl-CoA + 0.025 cis-vaccenoyl-CoA + 0.0215 dihomo-gamma-linolenoyl-CoA + 0.0004 docosanoyl-CoA + 0.0004 eicosanoyl-CoA + 0.0029 gamma-linolenoyl-CoA + 0.0004 heneicosanoyl-CoA + 0.0004 heptadecanoyl-CoA + 0.0004 hexacosanoyl-CoA + 0.0004 hexacosenoyl-CoA + 0.0004 lauroyl-CoA + 0.0084 linolenoyl-CoA + 0.1915 linoleoyl-CoA + 0.0133 myristoyl-CoA + 0.0004 nonadecanoyl-CoA + 0.1545 oleoyl-CoA + 0.0219 palmitoleoyl-CoA + 0.222 palmitoyl-CoA + 0.0004 pentadecanoyl-CoA + 0.1498 stearoyl-CoA + 0.0004 tetracosanoyl-CoA + 0.0004 tricosanoyl-CoA + 0.0004 tridecanoyl-CoA in the cytosol. acyl-CoA pool formation and breakdown, no gene assigned.
- 0.0001 (10Z)-heptadecenoyl-CoA + 0.0001 (11Z)-docosenoyl-CoA + 0.0001 (11Z)-eicosenoyl-CoA + 0.0001 (11Z,14Z)-eicosadienoyl-CoA + 0.0001 (11Z,14Z,17Z)-eicosatrienoyl-CoA + 0.0001 (13Z)-docosenoyl-CoA + 0.0001 (13Z)-eicosenoyl-CoA + 0.0001 (13Z)-octadecenoyl-CoA + 0.0001 (13Z,16Z)-docosadienoyl-CoA + 0.0001 (15Z)-tetracosenoyl-CoA + 0.0008 (4Z,7Z,10Z,13Z,16Z)-docosapentaenoyl-CoA + 0.0268 (4Z,7Z,10Z,13Z,16Z,19Z)-docosahexaenoyl-CoA + 0.0001 (5Z,8Z,11Z)-eicosatrienoyl-CoA + 0.0068 (5Z,8Z,11Z,14Z,17Z)-eicosapentaenoyl-CoA + 0.0001 (6Z,9Z)-octadecadienoyl-CoA + 0.0024 (6Z,9Z,12Z,15Z)-octadecatetraenoyl-CoA + 0.0001 (6Z,9Z,12Z,15Z,18Z)-tetracosapentaenoyl-CoA + 0.0001 (6Z,9Z,12Z,15Z,18Z,21Z)-tetracosahexaenoyl-CoA + 0.0001 (7Z)-octadecenoyl-CoA + 0.0001 (7Z)-tetradecenoyl-CoA + 0.0008 (7Z,10Z,13Z,16Z)-docosatetraenoyl-CoA + 0.0053 (7Z,10Z,13Z,16Z,19Z)-docosapentaenoyl-CoA + 0.0001 (8Z,11Z)-eicosadienoyl-CoA + 0.0001 (8Z,11Z,14Z,17Z)-eicosatetraenoyl-CoA + 0.0001 (9E)-octadecenoyl-CoA + 0.0001 (9E)-tetradecenoyl-CoA + 0.0001 (9Z,12Z,15Z,18Z)-tetracosatetraenoyl-CoA + 0.0001 (9Z,12Z,15Z,18Z,21Z)-tetracosapentaenoyl-CoA + 0.0001 10,13,16,19-docosatetraenoyl-CoA + 0.0001 10,13,16-docosatrienoyl-CoA + 0.0001 12,15,18,21-tetracosatetraenoyl-CoA + 0.0001 13,16,19-docosatrienoyl-CoA + 0.0001 5-tetradecenoyl-CoA + 0.0288 7-hexadecenoyl-CoA + 0.0001 9-eicosenoyl-CoA + 0.0001 9-heptadecenoyl-CoA + 0.0544 arachidonyl-CoA + 0.0241 cis-vaccenoyl-CoA + 0.0091 dihomo-gamma-linolenoyl-CoA + 0.0001 docosanoyl-CoA + 0.0001 eicosanoyl-CoA + 0.0048 gamma-linolenoyl-CoA + 0.0001 heneicosanoyl-CoA + 0.0001 heptadecanoyl-CoA + 0.0001 hexacosanoyl-CoA + 0.0001 hexacosenoyl-CoA + 0.0001 lauroyl-CoA + 0.0031 linolenoyl-CoA + 0.16 linoleoyl-CoA + 0.0174 myristoyl-CoA + 0.0001 nonadecanoyl-CoA + 0.2632 oleoyl-CoA + 0.0001 palmitoleoyl-CoA + 0.27 palmitoyl-CoA + 0.0001 pentadecanoyl-CoA + 0.118 stearoyl-CoA + 0.0001 tetracosanoyl-CoA + 0.0001 tricosanoyl-CoA + 0.0001 tridecanoyl-CoA => acyl-CoA-CL pool (liver tissue) in the cytosol. HMR_0545, no gene assigned. PMID 1550861.
- 0.0001 (10Z)-heptadecenoyl-CoA + 0.0001 (11Z)-docosenoyl-CoA + 0.0001 (11Z)-eicosenoyl-CoA + 0.0001 (11Z,14Z)-eicosadienoyl-CoA + 0.0001 (11Z,14Z,17Z)-eicosatrienoyl-CoA + 0.0001 (13Z)-docosenoyl-CoA + 0.0001 (13Z)-eicosenoyl-CoA + 0.0001 (13Z)-octadecenoyl-CoA + 0.0001 (13Z,16Z)-docosadienoyl-CoA + 0.0001 (15Z)-tetracosenoyl-CoA + 0.0016 (4Z,7Z,10Z,13Z,16Z)-docosapentaenoyl-CoA + 0.0081 (4Z,7Z,10Z,13Z,16Z,19Z)-docosahexaenoyl-CoA + 0.0001 (5Z,8Z,11Z)-eicosatrienoyl-CoA + 0.0003 (5Z,8Z,11Z,14Z,17Z)-eicosapentaenoyl-CoA + 0.0001 (6Z,9Z)-octadecadienoyl-CoA + 0.0025 (6Z,9Z,12Z,15Z)-octadecatetraenoyl-CoA + 0.0001 (6Z,9Z,12Z,15Z,18Z)-tetracosapentaenoyl-CoA + 0.0001 (6Z,9Z,12Z,15Z,18Z,21Z)-tetracosahexaenoyl-CoA + 0.0001 (7Z)-octadecenoyl-CoA + 0.0001 (7Z)-tetradecenoyl-CoA + 0.0032 (7Z,10Z,13Z,16Z)-docosatetraenoyl-CoA + 0.0018 (7Z,10Z,13Z,16Z,19Z)-docosapentaenoyl-CoA + 0.0001 (8Z,11Z)-eicosadienoyl-CoA + 0.0001 (8Z,11Z,14Z,17Z)-eicosatetraenoyl-CoA + 0.0001 (9E)-octadecenoyl-CoA + 0.0001 (9E)-tetradecenoyl-CoA + 0.0001 (9Z,12Z,15Z,18Z)-tetracosatetraenoyl-CoA + 0.0001 (9Z,12Z,15Z,18Z,21Z)-tetracosapentaenoyl-CoA + 0.0001 10,13,16,19-docosatetraenoyl-CoA + 0.0001 10,13,16-docosatrienoyl-CoA + 0.0001 12,15,18,21-tetracosatetraenoyl-CoA + 0.0001 13,16,19-docosatrienoyl-CoA + 0.0001 5-tetradecenoyl-CoA + 0.0229 7-hexadecenoyl-CoA + 0.0001 9-eicosenoyl-CoA + 0.0001 9-heptadecenoyl-CoA + 0.0521 arachidonyl-CoA + 0.0217 cis-vaccenoyl-CoA + 0.0023 dihomo-gamma-linolenoyl-CoA + 0.0001 docosanoyl-CoA + 0.0001 eicosanoyl-CoA + 0.003 gamma-linolenoyl-CoA + 0.0001 heneicosanoyl-CoA + 0.0001 heptadecanoyl-CoA + 0.0001 hexacosanoyl-CoA + 0.0001 hexacosenoyl-CoA + 0.0001 lauroyl-CoA + 0.0119 linolenoyl-CoA + 0.281 linoleoyl-CoA + 0.0024 myristoyl-CoA + 0.0001 nonadecanoyl-CoA + 0.4226 oleoyl-CoA + 0.0001 palmitoleoyl-CoA + 0.12 palmitoyl-CoA + 0.0001 pentadecanoyl-CoA + 0.0384 stearoyl-CoA + 0.0001 tetracosanoyl-CoA + 0.0001 tricosanoyl-CoA + 0.0001 tridecanoyl-CoA => acyl-CoA-LD-TG2 pool (liver tissue) in the cytosol. HMR_0546, no gene assigned. PMID 16137923.
- 0.0001 (10Z)-heptadecenoyl-CoA + 0.0001 (11Z)-docosenoyl-CoA + 0.0001 (11Z)-eicosenoyl-CoA + 0.0001 (11Z,14Z)-eicosadienoyl-CoA + 0.0001 (11Z,14Z,17Z)-eicosatrienoyl-CoA + 0.0001 (13Z)-docosenoyl-CoA + 0.0001 (13Z)-eicosenoyl-CoA + 0.0001 (13Z)-octadecenoyl-CoA + 0.0001 (13Z,16Z)-docosadienoyl-CoA + 0.0001 (15Z)-tetracosenoyl-CoA + 0.0011 (4Z,7Z,10Z,13Z,16Z)-docosapentaenoyl-CoA + 0.0221 (4Z,7Z,10Z,13Z,16Z,19Z)-docosahexaenoyl-CoA + 0.0001 (5Z,8Z,11Z)-eicosatrienoyl-CoA + 0.0035 (5Z,8Z,11Z,14Z,17Z)-eicosapentaenoyl-CoA + 0.0001 (6Z,9Z)-octadecadienoyl-CoA + 0.0026 (6Z,9Z,12Z,15Z)-octadecatetraenoyl-CoA + 0.0001 (6Z,9Z,12Z,15Z,18Z)-tetracosapentaenoyl-CoA + 0.0001 (6Z,9Z,12Z,15Z,18Z,21Z)-tetracosahexaenoyl-CoA + 0.0001 (7Z)-octadecenoyl-CoA + 0.0001 (7Z)-tetradecenoyl-CoA + 0.0022 (7Z,10Z,13Z,16Z)-docosatetraenoyl-CoA + 0.0038 (7Z,10Z,13Z,16Z,19Z)-docosapentaenoyl-CoA + 0.0001 (8Z,11Z)-eicosadienoyl-CoA + 0.0001 (8Z,11Z,14Z,17Z)-eicosatetraenoyl-CoA + 0.0001 (9E)-octadecenoyl-CoA + 0.0001 (9E)-tetradecenoyl-CoA + 0.0001 (9Z,12Z,15Z,18Z)-tetracosatetraenoyl-CoA + 0.0001 (9Z,12Z,15Z,18Z,21Z)-tetracosapentaenoyl-CoA + 0.0001 10,13,16,19-docosatetraenoyl-CoA + 0.0001 10,13,16-docosatrienoyl-CoA + 0.0001 12,15,18,21-tetracosatetraenoyl-CoA + 0.0001 13,16,19-docosatrienoyl-CoA + 0.0001 5-tetradecenoyl-CoA + 0.014 7-hexadecenoyl-CoA + 0.0001 9-eicosenoyl-CoA + 0.0001 9-heptadecenoyl-CoA + 0.0264 arachidonyl-CoA + 0.0194 cis-vaccenoyl-CoA + 0.0141 dihomo-gamma-linolenoyl-CoA + 0.0001 docosanoyl-CoA + 0.0001 eicosanoyl-CoA + 0.0081 gamma-linolenoyl-CoA + 0.0001 heneicosanoyl-CoA + 0.0001 heptadecanoyl-CoA + 0.0001 hexacosanoyl-CoA + 0.0001 hexacosenoyl-CoA + 0.0001 lauroyl-CoA + 0.0023 linolenoyl-CoA + 0.278 linoleoyl-CoA + 0.003 myristoyl-CoA + 0.0001 nonadecanoyl-CoA + 0.4519 oleoyl-CoA + 0.0001 palmitoleoyl-CoA + 0.0849 palmitoyl-CoA + 0.0001 pentadecanoyl-CoA + 0.0584 stearoyl-CoA + 0.0001 tetracosanoyl-CoA + 0.0001 tricosanoyl-CoA + 0.0001 tridecanoyl-CoA => acyl-CoA-LD-TG3 pool (liver tissue) in the cytosol. HMR_0547, no gene assigned. PMID 16137924.
- 0.0005 (10Z)-heptadecenoyl-CoA + 0.0005 (11Z)-docosenoyl-CoA + 0.0005 (11Z)-eicosenoyl-CoA + 0.0005 (11Z,14Z)-eicosadienoyl-CoA + 0.0005 (11Z,14Z,17Z)-eicosatrienoyl-CoA + 0.0005 (13Z)-docosenoyl-CoA + 0.0005 (13Z)-eicosenoyl-CoA + 0.0005 (13Z)-octadecenoyl-CoA + 0.0005 (13Z,16Z)-docosadienoyl-CoA + 0.0005 (15Z)-tetracosenoyl-CoA + 0.0039 (4Z,7Z,10Z,13Z,16Z)-docosapentaenoyl-CoA + 0.0252 (4Z,7Z,10Z,13Z,16Z,19Z)-docosahexaenoyl-CoA + 0.0005 (5Z,8Z,11Z)-eicosatrienoyl-CoA + 0.0109 (5Z,8Z,11Z,14Z,17Z)-eicosapentaenoyl-CoA + 0.0005 (6Z,9Z)-octadecadienoyl-CoA + 0.0026 (6Z,9Z,12Z,15Z)-octadecatetraenoyl-CoA + 0.0005 (6Z,9Z,12Z,15Z,18Z)-tetracosapentaenoyl-CoA + 0.0005 (6Z,9Z,12Z,15Z,18Z,21Z)-tetracosahexaenoyl-CoA + 0.0005 (7Z)-octadecenoyl-CoA + 0.0005 (7Z)-tetradecenoyl-CoA + 0.0011 (7Z,10Z,13Z,16Z)-docosatetraenoyl-CoA + 0.0056 (7Z,10Z,13Z,16Z,19Z)-docosapentaenoyl-CoA + 0.0005 (8Z,11Z)-eicosadienoyl-CoA + 0.0178 (8Z,11Z,14Z,17Z)-eicosatetraenoyl-CoA + 0.0005 (9E)-octadecenoyl-CoA + 0.0005 (9E)-tetradecenoyl-CoA + 0.0005 (9Z,12Z,15Z,18Z)-tetracosatetraenoyl-CoA + 0.0005 (9Z,12Z,15Z,18Z,21Z)-tetracosapentaenoyl-CoA + 0.0005 10,13,16,19-docosatetraenoyl-CoA + 0.0005 10,13,16-docosatrienoyl-CoA + 0.0005 12,15,18,21-tetracosatetraenoyl-CoA + 0.0005 13,16,19-docosatrienoyl-CoA + 0.0005 5-tetradecenoyl-CoA + 0.0105 7-hexadecenoyl-CoA + 0.0005 9-eicosenoyl-CoA + 0.0005 9-heptadecenoyl-CoA + 0.0709 arachidonyl-CoA + 0.0271 cis-vaccenoyl-CoA + 0.0228 dihomo-gamma-linolenoyl-CoA + 0.0005 docosanoyl-CoA + 0.0005 eicosanoyl-CoA + 0.0036 gamma-linolenoyl-CoA + 0.0005 heneicosanoyl-CoA + 0.0005 heptadecanoyl-CoA + 0.0005 hexacosanoyl-CoA + 0.0005 hexacosenoyl-CoA + 0.0005 lauroyl-CoA + 0.0047 linolenoyl-CoA + 0.2479 linoleoyl-CoA + 0.0054 myristoyl-CoA + 0.0005 nonadecanoyl-CoA + 0.1143 oleoyl-CoA + 0.0005 palmitoleoyl-CoA + 0.2781 palmitoyl-CoA + 0.0005 pentadecanoyl-CoA + 0.1271 stearoyl-CoA + 0.0005 tetracosanoyl-CoA + 0.0005 tricosanoyl-CoA + 0.0005 tridecanoyl-CoA => acyl-CoA-LD-PC pool (liver tissue) in the cytosol. HMR_0548, no gene assigned. PMID 16137925.
- 0.0005 (10Z)-heptadecenoyl-CoA + 0.0005 (11Z)-docosenoyl-CoA + 0.0005 (11Z)-eicosenoyl-CoA + 0.0005 (11Z,14Z)-eicosadienoyl-CoA + 0.0005 (11Z,14Z,17Z)-eicosatrienoyl-CoA + 0.0005 (13Z)-docosenoyl-CoA + 0.0005 (13Z)-eicosenoyl-CoA + 0.0005 (13Z)-octadecenoyl-CoA + 0.0005 (13Z,16Z)-docosadienoyl-CoA + 0.0005 (15Z)-tetracosenoyl-CoA + 0.0052 (4Z,7Z,10Z,13Z,16Z)-docosapentaenoyl-CoA + 0.0459 (4Z,7Z,10Z,13Z,16Z,19Z)-docosahexaenoyl-CoA + 0.0005 (5Z,8Z,11Z)-eicosatrienoyl-CoA + 0.0221 (5Z,8Z,11Z,14Z,17Z)-eicosapentaenoyl-CoA + 0.0005 (6Z,9Z)-octadecadienoyl-CoA + 0.0025 (6Z,9Z,12Z,15Z)-octadecatetraenoyl-CoA + 0.0005 (6Z,9Z,12Z,15Z,18Z)-tetracosapentaenoyl-CoA + 0.0005 (6Z,9Z,12Z,15Z,18Z,21Z)-tetracosahexaenoyl-CoA + 0.0005 (7Z)-octadecenoyl-CoA + 0.0005 (7Z)-tetradecenoyl-CoA + 0.0007 (7Z,10Z,13Z,16Z)-docosatetraenoyl-CoA + 0.0067 (7Z,10Z,13Z,16Z,19Z)-docosapentaenoyl-CoA + 0.0005 (8Z,11Z)-eicosadienoyl-CoA + 0.0163 (8Z,11Z,14Z,17Z)-eicosatetraenoyl-CoA + 0.0005 (9E)-octadecenoyl-CoA + 0.0005 (9E)-tetradecenoyl-CoA + 0.0005 (9Z,12Z,15Z,18Z)-tetracosatetraenoyl-CoA + 0.0005 (9Z,12Z,15Z,18Z,21Z)-tetracosapentaenoyl-CoA + 0.0005 10,13,16,19-docosatetraenoyl-CoA + 0.0005 10,13,16-docosatrienoyl-CoA + 0.0005 12,15,18,21-tetracosatetraenoyl-CoA + 0.0005 13,16,19-docosatrienoyl-CoA + 0.0005 5-tetradecenoyl-CoA + 0.0327 7-hexadecenoyl-CoA + 0.0005 9-eicosenoyl-CoA + 0.0005 9-heptadecenoyl-CoA + 0.2125 arachidonyl-CoA + 0.0285 cis-vaccenoyl-CoA + 0.0411 dihomo-gamma-linolenoyl-CoA + 0.0005 docosanoyl-CoA + 0.0005 eicosanoyl-CoA + 0.0011 gamma-linolenoyl-CoA + 0.0005 heneicosanoyl-CoA + 0.0005 heptadecanoyl-CoA + 0.0005 hexacosanoyl-CoA + 0.0005 hexacosenoyl-CoA + 0.0005 lauroyl-CoA + 0.0166 linolenoyl-CoA + 0.1312 linoleoyl-CoA + 0.0319 myristoyl-CoA + 0.0005 nonadecanoyl-CoA + 0.0619 oleoyl-CoA + 0.0005 palmitoleoyl-CoA + 0.1243 palmitoyl-CoA + 0.0005 pentadecanoyl-CoA + 0.1983 stearoyl-CoA + 0.0005 tetracosanoyl-CoA + 0.0005 tricosanoyl-CoA + 0.0005 tridecanoyl-CoA => acyl-CoA-LD-PE pool (liver tissue) in the cytosol. HMR_0549, no gene assigned. PMID 16137926.
- 0.0005 (10Z)-heptadecenoyl-CoA + 0.0005 (11Z)-docosenoyl-CoA + 0.0005 (11Z)-eicosenoyl-CoA + 0.0005 (11Z,14Z)-eicosadienoyl-CoA + 0.0005 (11Z,14Z,17Z)-eicosatrienoyl-CoA + 0.0005 (13Z)-docosenoyl-CoA + 0.0005 (13Z)-eicosenoyl-CoA + 0.0005 (13Z)-octadecenoyl-CoA + 0.0005 (13Z,16Z)-docosadienoyl-CoA + 0.0005 (15Z)-tetracosenoyl-CoA + 0.0055 (4Z,7Z,10Z,13Z,16Z)-docosapentaenoyl-CoA + 0.0931 (4Z,7Z,10Z,13Z,16Z,19Z)-docosahexaenoyl-CoA + 0.0005 (5Z,8Z,11Z)-eicosatrienoyl-CoA + 0.0286 (5Z,8Z,11Z,14Z,17Z)-eicosapentaenoyl-CoA + 0.0005 (6Z,9Z)-octadecadienoyl-CoA + 0.0025 (6Z,9Z,12Z,15Z)-octadecatetraenoyl-CoA + 0.0005 (6Z,9Z,12Z,15Z,18Z)-tetracosapentaenoyl-CoA + 0.0005 (6Z,9Z,12Z,15Z,18Z,21Z)-tetracosahexaenoyl-CoA + 0.0005 (7Z)-octadecenoyl-CoA + 0.0005 (7Z)-tetradecenoyl-CoA + 0.0043 (7Z,10Z,13Z,16Z)-docosatetraenoyl-CoA + 0.0329 (7Z,10Z,13Z,16Z,19Z)-docosapentaenoyl-CoA + 0.0005 (8Z,11Z)-eicosadienoyl-CoA + 0.0174 (8Z,11Z,14Z,17Z)-eicosatetraenoyl-CoA + 0.0005 (9E)-octadecenoyl-CoA + 0.0005 (9E)-tetradecenoyl-CoA + 0.0005 (9Z,12Z,15Z,18Z)-tetracosatetraenoyl-CoA + 0.0005 (9Z,12Z,15Z,18Z,21Z)-tetracosapentaenoyl-CoA + 0.0005 10,13,16,19-docosatetraenoyl-CoA + 0.0005 10,13,16-docosatrienoyl-CoA + 0.0005 12,15,18,21-tetracosatetraenoyl-CoA + 0.0005 13,16,19-docosatrienoyl-CoA + 0.0005 5-tetradecenoyl-CoA + 0.0058 7-hexadecenoyl-CoA + 0.0005 9-eicosenoyl-CoA + 0.0005 9-heptadecenoyl-CoA + 0.2005 arachidonyl-CoA + 0.0131 cis-vaccenoyl-CoA + 0.0089 dihomo-gamma-linolenoyl-CoA + 0.0005 docosanoyl-CoA + 0.0005 eicosanoyl-CoA + 0.0011 gamma-linolenoyl-CoA + 0.0005 heneicosanoyl-CoA + 0.0005 heptadecanoyl-CoA + 0.0005 hexacosanoyl-CoA + 0.0005 hexacosenoyl-CoA + 0.0005 lauroyl-CoA + 0.0035 linolenoyl-CoA + 0.0177 linoleoyl-CoA + 0.0055 myristoyl-CoA + 0.0005 nonadecanoyl-CoA + 0.0323 oleoyl-CoA + 0.0005 palmitoleoyl-CoA + 0.0337 palmitoyl-CoA + 0.0005 pentadecanoyl-CoA + 0.4731 stearoyl-CoA + 0.0005 tetracosanoyl-CoA + 0.0005 tricosanoyl-CoA + 0.0005 tridecanoyl-CoA => acyl-CoA-LD-PS pool (liver tissue) in the cytosol. HMR_0550, no gene assigned. PMID 16137927.
- 0.0005 (10Z)-heptadecenoyl-CoA + 0.0005 (11Z)-docosenoyl-CoA + 0.0005 (11Z)-eicosenoyl-CoA + 0.0005 (11Z,14Z)-eicosadienoyl-CoA + 0.0005 (11Z,14Z,17Z)-eicosatrienoyl-CoA + 0.0005 (13Z)-docosenoyl-CoA + 0.0005 (13Z)-eicosenoyl-CoA + 0.0005 (13Z)-octadecenoyl-CoA + 0.0005 (13Z,16Z)-docosadienoyl-CoA + 0.0005 (15Z)-tetracosenoyl-CoA + 0.0124 (4Z,7Z,10Z,13Z,16Z)-docosapentaenoyl-CoA + 0.0269 (4Z,7Z,10Z,13Z,16Z,19Z)-docosahexaenoyl-CoA + 0.0005 (5Z,8Z,11Z)-eicosatrienoyl-CoA + 0.0043 (5Z,8Z,11Z,14Z,17Z)-eicosapentaenoyl-CoA + 0.0005 (6Z,9Z)-octadecadienoyl-CoA + 0.0027 (6Z,9Z,12Z,15Z)-octadecatetraenoyl-CoA + 0.0005 (6Z,9Z,12Z,15Z,18Z)-tetracosapentaenoyl-CoA + 0.0005 (6Z,9Z,12Z,15Z,18Z,21Z)-tetracosahexaenoyl-CoA + 0.0005 (7Z)-octadecenoyl-CoA + 0.0005 (7Z)-tetradecenoyl-CoA + 0.0031 (7Z,10Z,13Z,16Z)-docosatetraenoyl-CoA + 0.0101 (7Z,10Z,13Z,16Z,19Z)-docosapentaenoyl-CoA + 0.0005 (8Z,11Z)-eicosadienoyl-CoA + 0.0179 (8Z,11Z,14Z,17Z)-eicosatetraenoyl-CoA + 0.0005 (9E)-octadecenoyl-CoA + 0.0005 (9E)-tetradecenoyl-CoA + 0.0005 (9Z,12Z,15Z,18Z)-tetracosatetraenoyl-CoA + 0.0005 (9Z,12Z,15Z,18Z,21Z)-tetracosapentaenoyl-CoA + 0.0005 10,13,16,19-docosatetraenoyl-CoA + 0.0005 10,13,16-docosatrienoyl-CoA + 0.0005 12,15,18,21-tetracosatetraenoyl-CoA + 0.0005 13,16,19-docosatrienoyl-CoA + 0.0005 5-tetradecenoyl-CoA + 0.0053 7-hexadecenoyl-CoA + 0.0005 9-eicosenoyl-CoA + 0.0005 9-heptadecenoyl-CoA + 0.2118 arachidonyl-CoA + 0.0266 cis-vaccenoyl-CoA + 0.0228 dihomo-gamma-linolenoyl-CoA + 0.0005 docosanoyl-CoA + 0.0005 eicosanoyl-CoA + 0.0012 gamma-linolenoyl-CoA + 0.0005 heneicosanoyl-CoA + 0.0005 heptadecanoyl-CoA + 0.0005 hexacosanoyl-CoA + 0.0005 hexacosenoyl-CoA + 0.0005 lauroyl-CoA + 0.0019 linolenoyl-CoA + 0.0678 linoleoyl-CoA + 0.0056 myristoyl-CoA + 0.0005 nonadecanoyl-CoA + 0.136 oleoyl-CoA + 0.0005 palmitoleoyl-CoA + 0.0678 palmitoyl-CoA + 0.0005 pentadecanoyl-CoA + 0.3553 stearoyl-CoA + 0.0005 tetracosanoyl-CoA + 0.0005 tricosanoyl-CoA + 0.0005 tridecanoyl-CoA => acyl-CoA-LD-PI pool (liver tissue) in the cytosol. HMR_0551, no gene assigned. PMID 16137928.
- 0.002 (10Z)-heptadecenoyl-CoA + 0.002 (11Z)-docosenoyl-CoA + 0.002 (11Z)-eicosenoyl-CoA + 0.002 (11Z,14Z)-eicosadienoyl-CoA + 0.002 (11Z,14Z,17Z)-eicosatrienoyl-CoA + 0.002 (13Z)-docosenoyl-CoA + 0.002 (13Z)-eicosenoyl-CoA + 0.002 (13Z)-octadecenoyl-CoA + 0.002 (13Z,16Z)-docosadienoyl-CoA + 0.002 (15Z)-tetracosenoyl-CoA + 0.002 (4Z,7Z,10Z,13Z,16Z)-docosapentaenoyl-CoA + 0.003 (4Z,7Z,10Z,13Z,16Z,19Z)-docosahexaenoyl-CoA + 0.002 (5Z,8Z,11Z)-eicosatrienoyl-CoA + 0.0068 (5Z,8Z,11Z,14Z,17Z)-eicosapentaenoyl-CoA + 0.002 (6Z,9Z)-octadecadienoyl-CoA + 0.002 (6Z,9Z,12Z,15Z)-octadecatetraenoyl-CoA + 0.002 (6Z,9Z,12Z,15Z,18Z)-tetracosapentaenoyl-CoA + 0.002 (6Z,9Z,12Z,15Z,18Z,21Z)-tetracosahexaenoyl-CoA + 0.002 (7Z)-octadecenoyl-CoA + 0.002 (7Z)-tetradecenoyl-CoA + 0.002 (7Z,10Z,13Z,16Z)-docosatetraenoyl-CoA + 0.002 (7Z,10Z,13Z,16Z,19Z)-docosapentaenoyl-CoA + 0.002 (8Z,11Z)-eicosadienoyl-CoA + 0.002 (8Z,11Z,14Z,17Z)-eicosatetraenoyl-CoA + 0.002 (9E)-octadecenoyl-CoA + 0.002 (9E)-tetradecenoyl-CoA + 0.002 (9Z,12Z,15Z,18Z)-tetracosatetraenoyl-CoA + 0.002 (9Z,12Z,15Z,18Z,21Z)-tetracosapentaenoyl-CoA + 0.002 10,13,16,19-docosatetraenoyl-CoA + 0.002 10,13,16-docosatrienoyl-CoA + 0.002 12,15,18,21-tetracosatetraenoyl-CoA + 0.002 13,16,19-docosatrienoyl-CoA + 0.002 5-tetradecenoyl-CoA + 0.0358 7-hexadecenoyl-CoA + 0.002 9-eicosenoyl-CoA + 0.002 9-heptadecenoyl-CoA + 0.0136 arachidonyl-CoA + 0.0453 cis-vaccenoyl-CoA + 0.002 dihomo-gamma-linolenoyl-CoA + 0.002 docosanoyl-CoA + 0.002 eicosanoyl-CoA + 0.002 gamma-linolenoyl-CoA + 0.002 heneicosanoyl-CoA + 0.002 heptadecanoyl-CoA + 0.002 hexacosanoyl-CoA + 0.002 hexacosenoyl-CoA + 0.002 lauroyl-CoA + 0.0075 linolenoyl-CoA + 0.025 linoleoyl-CoA + 0.011 myristoyl-CoA + 0.002 nonadecanoyl-CoA + 0.061 oleoyl-CoA + 0.002 palmitoleoyl-CoA + 0.557 palmitoyl-CoA + 0.002 pentadecanoyl-CoA + 0.138 stearoyl-CoA + 0.002 tetracosanoyl-CoA + 0.002 tricosanoyl-CoA + 0.002 tridecanoyl-CoA => acyl-CoA-LD-SM pool (liver tissue) in the cytosol. HMR_0552, no gene assigned. PMID 16137929.
- 0.0001 (10Z)-heptadecenoyl-CoA + 0.0001 (11Z)-docosenoyl-CoA + 0.0001 (11Z)-eicosenoyl-CoA + 0.0001 (11Z,14Z)-eicosadienoyl-CoA + 0.0001 (11Z,14Z,17Z)-eicosatrienoyl-CoA + 0.0001 (13Z)-docosenoyl-CoA + 0.0001 (13Z)-eicosenoyl-CoA + 0.0001 (13Z)-octadecenoyl-CoA + 0.0001 (13Z,16Z)-docosadienoyl-CoA + 0.0001 (15Z)-tetracosenoyl-CoA + 0.0016 (4Z,7Z,10Z,13Z,16Z)-docosapentaenoyl-CoA + 0.0081 (4Z,7Z,10Z,13Z,16Z,19Z)-docosahexaenoyl-CoA + 0.0001 (5Z,8Z,11Z)-eicosatrienoyl-CoA + 0.0003 (5Z,8Z,11Z,14Z,17Z)-eicosapentaenoyl-CoA + 0.0001 (6Z,9Z)-octadecadienoyl-CoA + 0.0025 (6Z,9Z,12Z,15Z)-octadecatetraenoyl-CoA + 0.0001 (6Z,9Z,12Z,15Z,18Z)-tetracosapentaenoyl-CoA + 0.0001 (6Z,9Z,12Z,15Z,18Z,21Z)-tetracosahexaenoyl-CoA + 0.0001 (7Z)-octadecenoyl-CoA + 0.0001 (7Z)-tetradecenoyl-CoA + 0.0032 (7Z,10Z,13Z,16Z)-docosatetraenoyl-CoA + 0.0018 (7Z,10Z,13Z,16Z,19Z)-docosapentaenoyl-CoA + 0.0001 (8Z,11Z)-eicosadienoyl-CoA + 0.0001 (8Z,11Z,14Z,17Z)-eicosatetraenoyl-CoA + 0.0001 (9E)-octadecenoyl-CoA + 0.0001 (9E)-tetradecenoyl-CoA + 0.0001 (9Z,12Z,15Z,18Z)-tetracosatetraenoyl-CoA + 0.0001 (9Z,12Z,15Z,18Z,21Z)-tetracosapentaenoyl-CoA + 0.0001 10,13,16,19-docosatetraenoyl-CoA + 0.0001 10,13,16-docosatrienoyl-CoA + 0.0001 12,15,18,21-tetracosatetraenoyl-CoA + 0.0001 13,16,19-docosatrienoyl-CoA + 0.0001 5-tetradecenoyl-CoA + 0.0229 7-hexadecenoyl-CoA + 0.0001 9-eicosenoyl-CoA + 0.0001 9-heptadecenoyl-CoA + 0.0521 arachidonyl-CoA + 0.0217 cis-vaccenoyl-CoA + 0.0023 dihomo-gamma-linolenoyl-CoA + 0.0001 docosanoyl-CoA + 0.0001 eicosanoyl-CoA + 0.003 gamma-linolenoyl-CoA + 0.0001 heneicosanoyl-CoA + 0.0001 heptadecanoyl-CoA + 0.0001 hexacosanoyl-CoA + 0.0001 hexacosenoyl-CoA + 0.0001 lauroyl-CoA + 0.0119 linolenoyl-CoA + 0.281 linoleoyl-CoA + 0.0024 myristoyl-CoA + 0.0001 nonadecanoyl-CoA + 0.4226 oleoyl-CoA + 0.0001 palmitoleoyl-CoA + 0.12 palmitoyl-CoA + 0.0001 pentadecanoyl-CoA + 0.0384 stearoyl-CoA + 0.0001 tetracosanoyl-CoA + 0.0001 tricosanoyl-CoA + 0.0001 tridecanoyl-CoA => acyl-CoA-bile-PC pool in the cytosol. HMR_0553, no gene assigned. PMID 3111757.
- cholesterol-ester pool <=> 0.0004 cholesterol-ester-10,13,16,19-docosa + 0.0004 cholesterol-ester-10,13,16-docosa + 0.0004 cholesterol-ester-10-hepta + 0.0004 cholesterol-ester-11,14,17-eico + 0.0004 cholesterol-ester-11,14-eicosa + 0.0004 cholesterol-ester-11-docose + 0.0004 cholesterol-ester-11-eico + 0.0004 cholesterol-ester-12,15,18,21-tetracosa + 0.0004 cholesterol-ester-13,16,19-doco + 0.0004 cholesterol-ester-13,16-docosa + 0.0004 cholesterol-ester-13-docose + 0.0004 cholesterol-ester-13-eicose + 0.0004 cholesterol-ester-13-octade + 0.0004 cholesterol-ester-15-tetra + 0.0278 cholesterol-ester-4,7,10,13,16,19-doco + 0.0038 cholesterol-ester-4,7,10,13,16-docosa + 0.0116 cholesterol-ester-5,8,11,14,17-eico + 0.0004 cholesterol-ester-5,8,11-eico + 0.0004 cholesterol-ester-5-tetra + 0.0004 cholesterol-ester-6,9,12,15,18,21-tetra + 0.0004 cholesterol-ester-6,9,12,15,18-tetraco + 0.0025 cholesterol-ester-6,9,12,15-octa + 0.0004 cholesterol-ester-6,9-octa + 0.0059 cholesterol-ester-7,10,13,16,19-docosa + 0.0014 cholesterol-ester-7,10,13,16-docosa + 0.0004 cholesterol-ester-7-hexa + 0.0004 cholesterol-ester-7-octade + 0.0004 cholesterol-ester-7-tetrade + 0.0115 cholesterol-ester-8,11,14,17-eico + 0.0004 cholesterol-ester-8,11-eico + 0.0004 cholesterol-ester-9,12,15,18,21-tetra + 0.0004 cholesterol-ester-9,12,15,18-tetraco + 0.0004 cholesterol-ester-9-eicose + 0.0004 cholesterol-ester-9-heptade + 0.0004 cholesterol-ester-9-octa + 0.0004 cholesterol-ester-9-tetrade + 0.1083 cholesterol-ester-arach + 0.025 cholesterol-ester-cis-vac + 0.0215 cholesterol-ester-dihomo-gamma + 0.0004 cholesterol-ester-docosa + 0.0004 cholesterol-ester-eico + 0.0029 cholesterol-ester-gamma-lin + 0.0004 cholesterol-ester-heneico + 0.0004 cholesterol-ester-hepta + 0.0004 cholesterol-ester-hexacosa + 0.0004 cholesterol-ester-hexecose + 0.0004 cholesterol-ester-laur + 0.1915 cholesterol-ester-lin + 0.0084 cholesterol-ester-linolen + 0.0133 cholesterol-ester-myrist + 0.0004 cholesterol-ester-nanode + 0.1545 cholesterol-ester-ol + 0.222 cholesterol-ester-palm + 0.0219 cholesterol-ester-palmn + 0.0004 cholesterol-ester-penta + 0.1498 cholesterol-ester-stea + 0.0004 cholesterol-ester-tetraco + 0.0004 cholesterol-ester-trico + 0.0004 cholesterol-ester-tridec in the endoplasmic reticulum. cholesterol-ester pool formation and breakdown, no gene assigned.
- 0.19 1,2-diacylglycerol-LD-TAG pool + 0.0014 1-acyl-PE pool + 0.0024 1-radyl-2-acyl-sn-glycero-3-phosphocholine + 0.0006 2-lysolecithin pool + 0.005 cholesterol + 0.34 cholesterol-ester pool + 0.0008 O-1-alk-1-enyl-2-acyl-sn-glycero-3-phosphoethanolamine + 0.0092 PC-LD pool + 0.0034 PE-LD pool + 0.0016 PI pool + 0.0002 PS-LD pool + 0.0004 SM pool + 0.44 TAG-LD pool + 0.005 fatty acid pool => lipid droplet in the cytosol. HMR_0031, encoded by ENSSSAG00000005835 or plin1 or LOC106567094 or LOC100380740 or LOC106604395 or LOC106563482 or ENSSSAG00000054242 or ENSSSAG00000063377 or plin3 or bscl2 or m6pbp or fitm1l or ENSSSAG00000078950.
- lipid droplet => 0.19 1,2-diacylglycerol-LD-TAG pool + 0.0014 1-acyl-PE pool + 0.0024 1-radyl-2-acyl-sn-glycero-3-phosphocholine + 0.0006 2-lysolecithin pool + 0.005 cholesterol + 0.34 cholesterol-ester pool + 0.0008 O-1-alk-1-enyl-2-acyl-sn-glycero-3-phosphoethanolamine + 0.0092 PC-LD pool + 0.0034 PE-LD pool + 0.0016 PI pool + 0.0002 PS-LD pool + 0.0004 SM pool + 0.44 TAG-LD pool + 0.005 fatty acid pool in the cytosol. HMR_0032, encoded by ENSSSAG00000000212 or ppp1cb or LOC106606839 or ENSSSAG00000008016 or ENSSSAG00000037676 or prkg3 or ENSSSAG00000067036 or ENSSSAG00000069017 or LOC106576682 or ENSSSAG00000074455 or ENSSSAG00000076311 or LOC100380634 or LOC106579953 or ENSSSAG00000080593.